Sulfur relay system - Chlamydia pneumoniae TW-183
KEGG pathway cpt04122
Organism: Chlamydia pneumoniae TW-183 (Prokaryotes > Bacteria > Chlamydiota > Chlamydia)
Projected from a reference pathway through KEGG orthologs, so not all of it need apply to this organism.
Class: Genetic Information Processing > Folding, sorting and degradation

Genes:
nifS (CpB0891): nitrogen fixation protein [K04487; EC 2.8.1.7]
nifS (CpB0408): nitrogen fixation protein [K04487; EC 2.8.1.7]
CpB0453: putative p-loop ATPase [K00566; EC 2.8.1.13]
